5-phospho-alpha-D-ribose 1-diphosphate biosynthesis in Streptomyces bungoensis

Class: Metabolic intermediate biosynthesis. Proteins placed by automatic annotation (unreviewed entries).

Sub-pathway: 5-phospho-alpha-D-ribose 1-diphosphate from D-ribose 5-phosphate (route I)
Step 1 of 1: ribose-phosphate diphosphokinase (EC 2.7.6.1). Genes: prs (AQJ66_09690, A0A101T927)
  D-ribose 5-phosphate + ATP = 5-phospho-alpha-D-ribose 1-diphosphate + AMP + H(+) [RHEA:15609]
